Organism: Pseudonocardia hydrocarbonoxydans. Proteins placed by automatic annotation (unreviewed entries).

Member: purine-nucleoside phosphorylase (EC 2.4.2.1). Genes: punA (PHY01_27730, A0A4Y3WQY0)
  a purine 2'-deoxy-D-ribonucleoside + phosphate = a purine nucleobase + 2-deoxy-alpha-D-ribose 1-phosphate [RHEA:36431]

Pathway: purine nucleoside salvage (purine metabolism) in Pseudonocardia hydrocarbonoxydans.
